Organism: Sequoiadendron giganteum
Source: MapMan bin assignment (PLAZA 5.0)

Genes assigned to this bin (11):
SEGI_01422, SEGI_02530, SEGI_09229, SEGI_10352, SEGI_17648, SEGI_18684, SEGI_22615, SEGI_23704, SEGI_23919, SEGI_24353, SEGI_33435

MapMan bin: Solute transport > channels > AMT family > ammonium transporter (AMT2/3)
Identifier: 24.3.4.2
Parent bin: Solute transport > channels > AMT family
